MapMan bin: Cell division > meiotic recombination > meiotic crossover > class-I/ZMM crossover pathway > synaptonemal complex > transverse filament protein *(ZYP1/ZIP1)
Species: Solanum tuberosum
Database: MapMan bin assignment (Mercator4 v7, UniTato)
Identifier: 12.3.5.1.4.1
Parent bin: Cell division > meiotic recombination > meiotic crossover > class-I/ZMM crossover pathway > synaptonemal complex

Genes assigned to this bin (1):
- Soltu.DM.04G029680
